# Map3k8
Organism: Mus musculus (translated from human by orthology)
Evidence: text mining, prediction, high-throughput screens or automatic expansion of pathway diagrams; not curated as such by hand
Identifier: Q07174
Protein name: Mitogen-activated protein kinase kinase kinase 8

Text-mined or predicted regulation:
- Ikbkb acts on Map3k8 [Sparser; PMID 24647229, 25722974, 32019925]
- Prkcb (Protein kinase C beta type) acts on Map3k8 [NetworKIN; PMID 17570479]
- Rps6ka3 (Ribosomal protein S6 kinase alpha-3) acts on Map3k8 [NetworKIN; PMID 17570479]
- Bcl11b (B-cell lymphoma/leukemia 11B) induces transcription of Map3k8 [ExTRI; PMID 18831712]
- Esr1 (Estrogen receptor) regulates transcription of Map3k8 [HTRIdb, PAZAR, DoRothEA confidence D; PMID 18414489]
- Jun (Transcription factor Jun) induces transcription of Map3k8 [ExTRI; PMID 17553793]
- Nfkb1 (Nuclear factor NF-kappa-B p105 subunit) induces transcription of Map3k8 [ENCODE-proximal, ExTRI, RegNetwork, TRED, DoRothEA confidence D; PMID 15169888]
- Runx1 regulates transcription of Map3k8 [ARACNe-GTEx, PAZAR, DoRothEA confidence D; PMID 20019798]
- Transcription factors without a cited paper, each regulates transcription of Map3k8: Arid2, Bach1, Batf, Etv4, Klf5, Mef2a, Nrf1, Rbpj, Rela, Smad5, Tbp, Terf1, Tgif2, Zhx2, Zzz3 [ReMap, DoRothEA confidence D]; Bcl11a [HOCOMOCO, ReMap, DoRothEA confidence C]; Bcl6 [ARACNe-GTEx, ReMap, DoRothEA confidence C]; Cebpa, Ctcf, E2f4, Egr1, Ets1, Fos, Gata2, Gata3, Hnf4a, Prdm14, Tal1, Tfap2c [PAZAR, DoRothEA confidence D]; Foxa1 [HOCOMOCO, PAZAR, DoRothEA confidence C]; Spi1 [ARACNe-GTEx, PAZAR, DoRothEA confidence D]; Stat1 [PAZAR, ReMap, DoRothEA confidence B]; Znf263 [ENCODE-proximal, PAZAR, DoRothEA confidence D]
- Phosphorylation at Thr290 by Map3k8 [RLIMS-P; PMID 15466476]
- Phosphorylation at Ser400 by Ikbkb [Sparser; PMID 24647229, 25722974, 32019925]; Nfkb1 [REACH; PMID 23557442]; Rps6ka3 [KEA; PMID 17570479]; Akt3 [Reactome]
- Phosphorylation at Ser413 by Prkcb [KEA; PMID 17570479]; Rps6ka3 [KEA; PMID 17570479]